Organism: Streptomyces violaceoruber. Proteins placed by automatic annotation (unreviewed entries).

Member: phenylacetate--CoA ligase (EC 6.2.1.30). Genes: B1H20_00645 (A0A1V0U4G5)
  2-phenylacetate + ATP + CoA = phenylacetyl-CoA + AMP + diphosphate [RHEA:20956]

Pathway: phenylacetate degradation (aromatic compound metabolism) in Streptomyces violaceoruber.
